One subsystem of EMBL GEMs Pleomorphomonas oryzae DSM 16300, a genome-scale metabolic model of Pleomorphomonas oryzae DSM 16300: 15 reactions and 18 genes.
The model file names no subsystems; reactions are grouped by the subsystem or pathway that their identifiers have in BiGG, VMH, KEGG or MetaCyc, so a group may be only a fragment of its pathway.

- ATP + Alpha-D-Ribose 5-phosphate ⇌ AMP + H+ + 5-Phospho-alpha-D-ribose 1-diphosphate in the cytosol. Phosphoribosylpyrophosphate synthetase (EC 2.7.6.1), encoded by WP_026792085.1.
- ATP + 5-Phospho-alpha-D-ribose 1-diphosphate → Diphosphate + 1-(5-Phosphoribosyl)-ATP in the cytosol. ATP phosphoribosyltransferase (EC 2.4.2.17), encoded by WP_026790887.1.
- H2O + 1-(5-Phosphoribosyl)-ATP → H+ + Diphosphate + 1-(5-Phosphoribosyl)-AMP in the cytosol. Phosphoribosyl-ATP pyrophosphatase (EC 3.6.1.31), encoded by WP_026791355.1 or WP_026791896.1.
- H2O + 1-(5-Phosphoribosyl)-AMP → 1-(5-Phosphoribosyl)-5-[(5-phosphoribosylamino)methylideneamino]imidazole-4-carboxamide in the cytosol. Phosphoribosyl-AMP cyclohydrolase (EC 3.5.4.19), encoded by WP_026791355.1 or WP_026791896.1.
- 1-(5-Phosphoribosyl)-5-[(5-phosphoribosylamino)methylideneamino]imidazole-4-carboxamide ⇌ 5-[(5-phospho-1-deoxyribulos-1-ylamino)methylideneamino]-1-(5-phosphoribosyl)imidazole-4-carboxamide in the cytosol. 1-(5-phosphoribosyl)-5-[(5-phosphoribosylamino)methylideneamino)imidazole-4-carboxamide isomerase (EC 5.3.1.16), encoded by WP_026792917.1.
- L-Glutamine + 5-[(5-phospho-1-deoxyribulos-1-ylamino)methylideneamino]-1-(5-phosphoribosyl)imidazole-4-carboxamide → 5-Amino-1-(5-Phospho-D-ribosyl)imidazole-4-carboxamide + D-erythro-1-(Imidazol-4-yl)glycerol 3-phosphate + L-Glutamate + H+ in the cytosol. Imidazole-glycerol-3-phosphate synthase (EC 4.1.3.-), encoded by WP_026791895.1 or (WP_026791895.1 and WP_026792916.1).
- D-erythro-1-(Imidazol-4-yl)glycerol 3-phosphate → H2O + 3-(Imidazol-4-yl)-2-oxopropyl phosphate in the cytosol. Imidazoleglycerol-phosphate dehydratase (EC 4.2.1.19), encoded by WP_026792914.1.
- L-Glutamate + 3-(Imidazol-4-yl)-2-oxopropyl phosphate → 2-Oxoglutarate + L-Histidinol phosphate in the cytosol. Histidinol-phosphate transaminase (EC 2.6.1.9), encoded by WP_026790735.1.
- H2O + L-Histidinol phosphate → L-Histidinol + Phosphate in the cytosol. Histidinol-phosphatase (EC 3.1.3.15), encoded by WP_026792691.1 or WP_026792914.1.
- H2O + L-Histidinol + 2 NAD+ → 3 H+ + L-Histidine + 2 NADH in the cytosol. Histidinol dehydrogenase (EC 1.1.1.23), encoded by WP_026789743.1 or WP_026790613.1.
- L-Histidine → Ammonium + Urocanate in the cytosol. Histidase r (EC 4.3.1.3), encoded by WP_026790620.1 or WP_051228555.1.
- H2O + Urocanate → 4-Imidazolone-5-propanoate in the cytosol. Urocanase (EC 4.2.1.49), encoded by WP_026791196.1.
- H2O + 4-Imidazolone-5-propanoate → H+ + N-Formimidoyl-L-glutamate in the cytosol. Imidazolonepropionase (EC 3.5.2.7), encoded by WP_026790619.1.
- 2 H+ + H2O + N-Formimidoyl-L-glutamate → Ammonia + N-Formyl-L-glutamate in the cytosol. FORGLUIH (EC 3.5.3.13), encoded by WP_026791193.1.
- H2O + N-Formyl-L-glutamate → Formate + L-Glutamate + 2 H+ in the cytosol. N-Formyl-L-glutamate amidohydrolase (EC 3.5.1.68), encoded by WP_026790621.1.

Subsystem: Histidine metabolism